Drug metabolism - other enzymes - Lagopus muta (rock ptarmigan)
KEGG pathway lmut00983
Organism: Lagopus muta (rock ptarmigan) (Eukaryotes > Animals > Birds > Galliformes)
Derived from the reference map by orthology, which does not show that the pathway is active here.
Class: Metabolism > Xenobiotics biodegradation and metabolism

Reactions
* Capecitabine (JAN/USP/INN) => 5'-Deoxy-5-fluorocytidine. Capecitabine + H2O <=> 5'-Deoxy-5-fluorocytidine + 1-Pentanol + CO2 (R08220, EC 3.1.1.1). Catalysed by carboxylesterase 1: 125699274, 125699275, 125699276, 125699277.
* 5'-Deoxy-5-fluorocytidine => Doxifluridine (JP19/INN). 5'-Deoxy-5-fluorocytidine + H2O <=> 5'-Deoxy-5-fluorouridine + Ammonia (R08221, EC 3.5.4.5). Catalysed by cytidine deaminase: CDA (125703450); cytidine deaminase: CDADC1 (125698762).
* Fluorouracil (JP19/USP/INN) => 5,6-Dihydro-5-fluorouracil. 5-FU + NADPH + H+ <=> 5,6-Dihydro-5-fluorouracil + NADP+ (R08226, EC 1.3.1.2). Catalysed by dihydropyrimidine dehydrogenase (NADP+): DPYD (125692837).
* 5,6-Dihydro-5-fluorouracil => alpha-Fluoro-beta-ureidopropionic acid. 5,6-Dihydro-5-fluorouracil + H2O <=> alpha-Fluoro-beta-ureidopropionic acid (R08227, EC 3.5.2.2). Catalysed by dihydropyrimidinase: DPYS (125690565).
* alpha-Fluoro-beta-ureidopropionic acid => alpha-Fluoro-beta-alanine. alpha-Fluoro-beta-ureidopropionic acid + H2O <=> alpha-Fluoro-beta-alanine + CO2 + Ammonia (R08228, EC 3.5.1.6). Catalysed by beta-ureidopropionase: UPB1 (125701557).
* Fluorouracil (JP19/USP/INN) <=> 5-Fluorouridine. 5-FU + alpha-D-Ribose 1-phosphate <=> 5-Fluorouridine + Orthophosphate (R08229, EC 2.4.2.3). Catalysed by uridine phosphorylase: UPP1 (125690997), UPP2 (125696738).
* 5-Fluorouridine => 5-Fluorouridine monophosphate. 5-Fluorouridine + ATP <=> 5-Fluorouridine monophosphate + ADP (R08232, EC 2.7.1.48). Catalysed by uridine kinase: 125689635, UCK2 (125693790), UCKL1 (125701110), UCK1 (125702428).
* 5-Fluorouridine monophosphate => 5-Fluorouridine diphosphate. ATP + 5-Fluorouridine monophosphate <=> ADP + 5-Fluorouridine diphosphate (R11891, EC 2.7.4.14). Catalysed by UMP-CMP kinase: CMPK1 (125693641).
* 5-Fluorouridine diphosphate => 5-Fluorodeoxyuridine diphosphate. 5-Fluorodeoxyuridine diphosphate + Thioredoxin disulfide + H2O <=> 5-Fluorouridine diphosphate + Thioredoxin (R11893, EC 1.17.4.1). Catalysed by ribonucleoside-diphosphate reductase subunit M1: RRM1 (125695599); ribonucleoside-diphosphate reductase subunit M2: RRM2 (125689880), RRM2B (125690882).
* 5-Fluorodeoxyuridine diphosphate => 5-Fluorodeoxyuridine triphosphate. ATP + 5-Fluorodeoxyuridine diphosphate <=> ADP + 5-Fluorodeoxyuridine triphosphate (R11895, EC 2.7.4.6). Catalysed by nucleoside-diphosphate kinase: NME6 (125684242), NME7 (125684598), NME4 (125700841), NME3 (125700843), 125702337, 125702338.
* 5-Fluorodeoxyuridine triphosphate => 5-Fluorodeoxyuridine monophosphate. 5-Fluorodeoxyuridine triphosphate + H2O <=> 5-Fluorodeoxyuridine monophosphate + Diphosphate (R11896, EC 3.6.1.23). Catalysed by dUTP diphosphatase: DUT (125698410).
* 5-Fluorodeoxyuridine monophosphate => 5-Fluorodeoxyuridine diphosphate. ATP + 5-Fluorodeoxyuridine monophosphate <=> ADP + 5-Fluorodeoxyuridine diphosphate (R11892, EC 2.7.4.14). Catalysed by UMP-CMP kinase: CMPK1.
* 5-Fluorouridine diphosphate => 5-Fluorouridine triphosphate. ATP + 5-Fluorouridine diphosphate <=> ADP + 5-Fluorouridine triphosphate (R11894, EC 2.7.4.6). Catalysed by nucleoside-diphosphate kinase: NME6, NME7, NME4, NME3, 125702337, 125702338.
* Floxuridine (USP/INN) => 5-Fluorodeoxyuridine monophosphate. 5-Fluorodeoxyuridine + ATP <=> 5-Fluorodeoxyuridine monophosphate + ADP (R08233, EC 2.7.1.21). Catalysed by thymidine kinase: TK2 (125699241), TK1 (125702272).
* Fluorouracil (JP19/USP/INN) => 5-Fluorouridine monophosphate. 5-FU + 5-Phospho-alpha-D-ribose 1-diphosphate <=> 5-Fluorouridine monophosphate + Diphosphate (R08231, EC 2.4.2.10). Catalysed by uridine monophosphate synthetase: UMPS (125696987).
* Mercaptopurine (INN) => 6-Thiourate. 6-Mercaptopurine + 2 H2O + 2 Oxygen <=> 6-Thiourate + 2 Hydrogen peroxide (R08235, EC 1.17.3.2). Catalysed by xanthine dehydrogenase/oxidase: XDH (125688884).
* Mercaptopurine (INN) => 6-Methylmercaptopurine. 6-Mercaptopurine + S-Adenosyl-L-methionine <=> 6-Methylmercaptopurine + S-Adenosyl-L-homocysteine (R08236, EC 2.1.1.67). Catalysed by thiopurine S-methyltransferase: TPMT (125691374).
* 6-Methylmercaptopurine => 6-Methylthiopurine 5'-monophosphate ribonucleotide. 6-Methylmercaptopurine + 5-Phospho-alpha-D-ribose 1-diphosphate <=> 6-Methylthiopurine 5'-monophosphate ribonucleotide + Diphosphate (R08238, EC 2.4.2.8). Catalysed by hypoxanthine phosphoribosyltransferase: 125699157, HPRT1 (125699741).
* Mercaptopurine (INN) => 6-Thioinosine-5'-monophosphate. 6-Mercaptopurine + 5-Phospho-alpha-D-ribose 1-diphosphate <=> 6-Thioinosine-5'-monophosphate + Diphosphate (R08237, EC 2.4.2.8). Catalysed by hypoxanthine phosphoribosyltransferase: 125699157, HPRT1.
* 6-Thioinosine-5'-monophosphate => 6-Methylthiopurine 5'-monophosphate ribonucleotide. 6-Thioinosine-5'-monophosphate + S-Adenosyl-L-methionine <=> 6-Methylthiopurine 5'-monophosphate ribonucleotide + S-Adenosyl-L-homocysteine (R08239, EC 2.1.1.67). Catalysed by thiopurine S-methyltransferase: TPMT.
* 6-Thioinosine-5'-monophosphate => 6-Thioxanthine 5'-monophosphate. 6-Thioinosine-5'-monophosphate + NAD+ + H2O <=> 6-Thioxanthine 5'-monophosphate + NADH + H+ (R08240, EC 1.1.1.205). Catalysed by IMP dehydrogenase: IMPDH2 (125698789).
* 6-Thioxanthine 5'-monophosphate => 6-Thioguanosine monophosphate. 6-Thioxanthine 5'-monophosphate + ATP + L-Glutamine + H2O <=> 6-Thioguanosine monophosphate + AMP + Diphosphate + L-Glutamate (R08244, EC 6.3.5.2). Catalysed by GMP synthase (glutamine-hydrolysing): GMPS (125697762).
* 6-Thioguanosine monophosphate => 6-Methylthioguanosine monophosphate. 6-Thioguanosine monophosphate + S-Adenosyl-L-methionine <=> 6-Methylthioguanosine monophosphate + S-Adenosyl-L-homocysteine (R08246, EC 2.1.1.67). Catalysed by thiopurine S-methyltransferase: TPMT.
* 6-Mercaptopurine ribonucleoside triphosphate => 6-Thioinosine-5'-monophosphate. 6-Mercaptopurine ribonucleoside triphosphate + H2O <=> 6-Thioinosine-5'-monophosphate + Diphosphate (R08243, EC 3.6.1.66). Catalysed by XTP/dITP diphosphohydrolase: ITPA (125693088).
* Tioguanine (INN) => 6-Thioguanosine monophosphate. Thioguanine + 5-Phospho-alpha-D-ribose 1-diphosphate <=> 6-Thioguanosine monophosphate + Diphosphate (R08245, EC 2.4.2.8). Catalysed by hypoxanthine phosphoribosyltransferase: 125699157, HPRT1.
* Isoniazid (JP19/USP/INN) => N-Acetylisoniazid. Acetyl-CoA + Isoniazid <=> CoA + N-Acetylisoniazid (R08248, EC 2.3.1.5). Catalysed by arylamine N-acetyltransferase: 125699048, 125699049, NAT1 (125699050).
* N-Acetylisoniazid => Isonicotinic acid + Acetylhydrazine. N-Acetylisoniazid + H2O <=> Acetylhydrazine + Isonicotinic acid (R08249, EC 3.1.1.1). Catalysed by carboxylesterase 1: 125699274, 125699275, 125699276, 125699277.
* Acetylhydrazine => N,N'-Diacetylhydrazine. Acetyl-CoA + Acetylhydrazine <=> CoA + N,N'-Diacetylhydrazine (R08250, EC 2.3.1.5). Catalysed by arylamine N-acetyltransferase: 125699048, 125699049, NAT1.
* Hydrazine => Acetylhydrazine. Acetyl-CoA + Hydrazine <=> CoA + Acetylhydrazine (R11902, EC 2.3.1.5). Catalysed by arylamine N-acetyltransferase: 125699048, 125699049, NAT1.
* Hepatotoxins => R-S-Glutathione. Hepatotoxins + Glutathione <=> R-S-Glutathione (R11905, EC 2.5.1.18). Catalysed by glutathione S-transferase: 125684259, MGST1 (125685702), 125689592, 125689595, 125689596, 125689597, 125689598, 125689599, 125689601, MGST2 (125692604), MGST3 (125693343), GSTO1 (125694001), 125701623, 125701624.
* Isoniazid (JP19/USP/INN) => Hydrazine + Isonicotinic acid. Isoniazid + H2O <=> Isonicotinic acid + Hydrazine (R08251, EC 3.1.1.1). Catalysed by carboxylesterase 1: 125699274, 125699275, 125699276, 125699277.
* Irinotecan (INN) => SN-38. Irinotecan + H2O <=> SN-38 + 1,4'-Bipiperidine-1'-carboxylic acid (R08255, EC 3.1.1.1). Catalysed by carboxylesterase 1: 125699274, 125699275, 125699276, 125699277.
* SN-38 => SN38 glucuronide. SN-38 + UDP-glucuronate <=> SN38 glucuronide + UDP (R08259, EC 2.4.1.17). Catalysed by glucuronosyltransferase: 125692339, 125697255, 125697259, 125697260, 125697263, 125697264, 125697265, 125697266, 125697267, 125697268, 125697269, 125697270, 125697271, 125697272, 125697274.
* SN38 glucuronide => SN-38. SN38 glucuronide + H2O <=> SN-38 + D-Glucuronate (R08260, EC 3.2.1.31). Catalysed by beta-glucuronidase: GUSB (125702820).
* NPC => SN-38. NPC + H2O <=> SN-38 + 4-Amino-1-piperidinecarboxylic acid (R08258, EC 3.1.1.1). Catalysed by carboxylesterase 1: 125699274, 125699275, 125699276, 125699277.
* Isoniazid (JP19/USP/INN) => Isonicotinoyl radical. Isoniazid + Hydrogen peroxide <=> Isonicotinoyl radical + Diimine + 2 H2O (R11906, EC 1.11.2.2). Catalysed by myeloperoxidase: 125703182, 125703183.
